CMP-3-deoxy-D-manno-octulosonate biosynthesis in Methylobacterium symbioticum

Class: Nucleotide-sugar biosynthesis. Proteins placed by automatic annotation (unreviewed entries).

Sub-pathway: CMP-3-deoxy-D-manno-octulosonate from 3-deoxy-D-manno-octulosonate and CTP
Step 1 of 1: 3-deoxy-manno-octulosonate cytidylyltransferase (EC 2.7.7.38). Genes: kdsB (MET9862_01546, A0A509E9Y8)
  3-deoxy-alpha-D-manno-oct-2-ulosonate + CTP = CMP-3-deoxy-beta-D-manno-octulosonate + diphosphate [RHEA:23448]
